Galactose metabolism in Flavobacterium tibetense

Class: Carbohydrate metabolism. Proteins placed by automatic annotation (unreviewed entries).

Member: UDP-glucose 4-epimerase (EC 5.1.3.2). Genes: galE (DPN68_02650, A0A365P569)
  UDP-alpha-D-glucose = UDP-alpha-D-galactose [RHEA:22168]
